Phospholipid metabolism in Pseudoscardovia suis

Class: Lipid metabolism. Proteins placed by automatic annotation (unreviewed entries).

Other members. Genes: PSSU_1433 (A0A261ERX5), PSSU_1507 (A0A261ES56)
